Tetrahydrofolate interconversion in Pedobacter hartonius

Class: One-carbon metabolism. Proteins placed by automatic annotation (unreviewed entries).

Member: glycine hydroxymethyltransferase (EC 2.1.2.1). Genes: glyA (SAMN05443550_1069, A0A1H4EJS6)
  (6R)-5,10-methylene-5,6,7,8-tetrahydrofolate + glycine + H2O = (6S)-5,6,7,8-tetrahydrofolate + L-serine [RHEA:15481]
Member: methylenetetrahydrofolate reductase (NADH) (EC 1.5.1.54); methylenetetrahydrofolate reductase [NAD(P)H] (EC 1.5.1.20). Genes: SAMN05443550_10663 (A0A1H4EMY2)
  (6S)-5-methyl-5,6,7,8-tetrahydrofolate + NAD(+) = (6R)-5,10-methylene-5,6,7,8-tetrahydrofolate + NADH + H(+) [RHEA:19821]
Member: methylenetetrahydrofolate dehydrogenase (NADP(+)) (EC 1.5.1.5); methenyltetrahydrofolate cyclohydrolase (EC 3.5.4.9). Genes: folD (SAMN05443550_11672, A0A1H4HER6)
  (6R)-5,10-methylene-5,6,7,8-tetrahydrofolate + NADP(+) = (6R)-5,10-methenyltetrahydrofolate + NADPH [RHEA:22812]
  (6R)-5,10-methenyltetrahydrofolate + H2O = (6R)-10-formyltetrahydrofolate + H(+) [RHEA:23700]
